# Ubiquinone and other terpenoid-quinone biosynthesis - Bradyrhizobium quebecense
KEGG pathway bqb00130
Organism: Bradyrhizobium quebecense (Prokaryotes > Bacteria > Alphaproteobacteria > Bradyrhizobium)
Derived from the reference map by orthology, which does not show that the pathway is active here.
Class: Metabolism > Metabolism of cofactors and vitamins

Ubiquinone biosynthesis, prokaryotes, chorismate (+ polyprenyl-PP) => ubiquinol (module M00117, partly present):
(1) Chorismate <=> 4-Hydroxybenzoate. Reaction R01302. No gene is listed for this step.
(2) 4-Hydroxybenzoate + all-trans-Polyprenyl diphosphate => 4-Hydroxy-3-polyprenylbenzoate. all-trans-Polyprenyl diphosphate + 4-Hydroxybenzoate <=> 4-Hydroxy-3-polyprenylbenzoate + Diphosphate (R05000, EC 2.5.1.39). Catalysed by 4-hydroxybenzoate polyprenyltransferase: ubiA (J4P68_0012065).
(3) 4-Hydroxy-3-polyprenylbenzoate => 2-Polyprenylphenol. Reaction R04985. No gene is listed for this step.
(4) 2-Polyprenylphenol => 2-Polyprenyl-6-hydroxyphenol. Reaction R08768. No gene is listed for this step.
(5) 2-Polyprenyl-6-hydroxyphenol => 2-Polyprenyl-6-methoxyphenol. 2-Polyprenyl-6-hydroxyphenol + S-Adenosyl-L-methionine <=> 2-Polyprenyl-6-methoxyphenol + S-Adenosyl-L-homocysteine (R08769, EC 2.1.1.222). Catalysed by 2-polyprenyl-6-hydroxyphenyl methylase / 3-demethylubiquinone-9 3-methyltransferase: ubiG (J4P68_0021125).
(6) 2-Polyprenyl-6-methoxyphenol => 2-Methoxy-6-all-trans-polyprenyl-1,4-benzoquinol. 2-Polyprenyl-6-methoxyphenol + Oxygen <=> 2-Methoxy-6-all-trans-polyprenyl-1,4-benzoquinol + H2O (R12658, EC 1.14.13.-). Catalysed by 2-octaprenyl-6-methoxyphenol hydroxylase: J4P68_0019135, J4P68_0039260.
(7) 2-Methoxy-6-all-trans-polyprenyl-1,4-benzoquinol => 5-Methoxy-2-methyl-3-(all-trans-polyprenyl)benzene-1,4-diol. S-Adenosyl-L-methionine + 2-Methoxy-6-all-trans-polyprenyl-1,4-benzoquinol <=> S-Adenosyl-L-homocysteine + 5-Methoxy-2-methyl-3-(all-trans-polyprenyl)benzene-1,4-diol (R09737, EC 2.1.1.201). Catalysed by demethylmenaquinone methyltransferase / 2-methoxy-6-polyprenyl-1,4-benzoquinol methylase: ubiE (J4P68_0020015).
(8) 5-Methoxy-2-methyl-3-(all-trans-polyprenyl)benzene-1,4-diol => 3-Demethylubiquinol. Reaction R12067. No gene is listed for this step.
(9) 3-Demethylubiquinol => Ubiquinol. S-Adenosyl-L-methionine + 3-Demethylubiquinol <=> S-Adenosyl-L-homocysteine + Ubiquinol (R12657, EC 2.1.1.64). Catalysed by 2-polyprenyl-6-hydroxyphenyl methylase / 3-demethylubiquinone-9 3-methyltransferase: ubiG.

Further reactions:
- Demethylmenaquinol => Menaquinol. Demethylmenaquinol + S-Adenosyl-L-methionine <=> Menaquinol + S-Adenosyl-L-homocysteine (R09736, EC 2.1.1.163). Catalysed by demethylmenaquinone methyltransferase / 2-methoxy-6-polyprenyl-1,4-benzoquinol methylase: ubiE.
- Phylloquinone => Phylloquinol. Phylloquinone + NADH + H+ <=> Phylloquinol + NAD+ (R03816, EC 1.6.5.2). Catalysed by NAD(P)H dehydrogenase (quinone): J4P68_0029680; NAD(P)H dehydrogenase (quinone): wrbA (J4P68_0012330).
- Menaquinone => Menaquinol. Menaquinone + H+ + NADH <=> Menaquinol + NAD+ (R02964, EC 1.6.5.2). Catalysed by NAD(P)H dehydrogenase (quinone): J4P68_0029680; NAD(P)H dehydrogenase (quinone): wrbA.
- 3-(4-Hydroxyphenyl)pyruvate => Homogentisate. 3-(4-Hydroxyphenyl)pyruvate + Oxygen <=> Homogentisate + CO2 (R02521, EC 1.13.11.27). Catalysed by 4-hydroxyphenylpyruvate dioxygenase: hppD (J4P68_0017630).
- 4-Hydroxybenzoyl-CoA => 4-Hydroxybenzoate. 4-Hydroxybenzoyl-CoA + H2O <=> 4-Hydroxybenzoate + CoA (R01301, EC 3.1.2.23). Catalysed by 4-hydroxybenzoyl-CoA thioesterase: J4P68_0022535, J4P68_0034490.
- 2-Polyprenyl-6-methoxyphenol + Oxygen <=> 2-Polyprenyl-6-methoxy-1,4-benzoquinone + H2O (R08773, EC 1.14.13.-). Catalysed by 2-octaprenyl-6-methoxyphenol hydroxylase: J4P68_0019135, J4P68_0039260.
- 2-Polyprenyl-6-methoxy-1,4-benzoquinone + S-Adenosyl-L-methionine <=> 2-Polyprenyl-3-methyl-6-methoxy-1,4-benzoquinone + S-Adenosyl-L-homocysteine (R08774). Catalysed by demethylmenaquinone methyltransferase / 2-methoxy-6-polyprenyl-1,4-benzoquinol methylase: ubiE.
